EMBL GEMs Magnetospirillum moscoviense BB 1: Reactions with no subsystem
Organism: Magnetospirillum moscoviense BB 1
10 reactions and 7 genes.

reaction | equation | compartment | EC | gene rule | PMID
Arsenate reductase (thioredoxin) | Arsenate + Reduced thioredoxin → Arsenite + H2O + Oxidized thioredoxin | cytosol | 1.20.4.4 | WP_068504726.1 | -
3 hydroxyacyl CoA dehydratase  3 hydroxydodecanoyl CoA | (S)-3-Hydroxydodecanoyl-CoA ⇌ H2O + Trans Dodec 2 enoyl CoA | cytosol | - | WP_068504611.1 | -
Glutaredoxin reductase | Glutaredoxin (oxidized) + 2 Reduced glutathione → Glutaredoxin (reduced) + Oxidized glutathione | cytosol | 1.8.4.2 | WP_068499723.1 or WP_068503252.1 | -
SCYSSL | 2 Reduced glutathione + S-Sulfo-L-cysteine ⇌ L-Cysteine + Oxidized glutathione + H+ + Sulfite | cytosol | - | - | -
Biomass reaction | 0.000215957 10-Formyltetrahydrofolate + 0.497466 L-Alanine + 0.000215957 S-Adenosyl-L-methionine + 0.286451 L-Arginine + 0.233442 L-Asparagine + 0.233442 L-Aspartate + 52.4155 ATP + 0.00504062 Calcium + 0.00504062 Chloride + 0.000557809 CoA + 9.68419e-05 Co2+ + 0.129292 CTP + 0.000686609 Cu2+ + 0.0886878 L-Cysteine + 0.0253397 DATP + 0.0261638 DCTP + 0.0261638 DGTP + 0.0253397 DTTP + 0.000215957 FAD + 0.00650293 Fe2+ + 0.00756142 Fe3+ + 0.254849 L-Glutamine + 0.254849 L-Glutamate + 0.59329 Glycine + 0.208303 GTP + 47.0666 H2O + 0.0917461 L-Histidine + 0.281354 L-Isoleucine + 0.189029 Potassium + 0.436303 L-Leucine + 0.332324 L-Lysine + 0.148832 L-Methionine + 0.00840103 Magnesium + 0.000215957 5,10-Methylenetetrahydrofolate + 0.000669178 Mn2+ + 9.68419e-05 Menaquinol 8 + 0.00177318 NAD+ + 0.000432883 NADP+ + 0.179414 L-Phenylalanine + 0.214074 L-Proline + 0.000215957 Pyridoxal 5'-phosphate + 0.000215957 Riboflavin + 0.208977 L-Serine + 0.004201 Sulfate + 0.000215957 5,6,7,8-Tetrahydrofolate + 0.000215957 Thiamine diphosphate + 0.245675 L-Threonine + 0.0550478 L-Tryptophan + 0.133541 L-Tyrosine + 0.0968419 Undecaprenyl-diphospho-N-acetylmuramoyl-(N-acetylglucosamine)-L-ala-D-glu-meso-2,6-diaminopimeloyl-D-ala-D-ala + 0.139553 UTP + 0.409798 L-Valine + 0.000330231 Zinc → 52.2462 ADP + 52.2462 H+ + 52.242 Phosphate + 0.749462 Diphosphate | cytosol | - | - | -
3 hydroxyacyl CoA dehydrogenase  acetoacetyl CoA | Acetoacetyl-CoA + H+ + NADH ⇌ NAD+ + S 3 Hydroxybutyryl CoA | cytosol | - | WP_068503951.1 | -
3 hydroxyacyl CoA dehydratase  3 hydroxybutanoyl CoA | S 3 Hydroxybutyryl CoA ⇌ Crotonoyl-CoA + H2O | cytosol | - | WP_068504611.1 | -
3-ketoacyl-CoA thiolase | 3-Oxohexanoyl-CoA + CoA → Acetyl-CoA + Butanoyl-CoA | cytosol | 2.3.1.9 | WP_068500395.1 | -
Hydroxymethylglutaryl CoA synthase (ir) | Acetoacetyl-CoA + Acetyl-CoA + H2O → CoA + H+ + Hydroxymethylglutaryl CoA | cytosol | 2.3.3.10 | - | -
Phosphoglycerate kinase | 3-Phospho-D-glyceroyl phosphate + ADP ⇌ 3-Phospho-D-glycerate + ATP | cytosol | - | WP_068501721.1 | -

Genes: WP_068504726.1, WP_068504611.1, WP_068499723.1, WP_068503252.1, WP_068503951.1, WP_068500395.1, WP_068501721.1